Tetrahydrofolate biosynthesis in Brevibacterium sanguinis

Class: Cofactor biosynthesis. Proteins placed by automatic annotation (unreviewed entries).

Sub-pathway: 2-amino-4-hydroxy-6-hydroxymethyl-7,8-dihydropteridine diphosphate from 7,8-dihydroneopterin triphosphate
Step 4 of 4: 2-amino-4-hydroxy-6-hydroxymethyldihydropteridine diphosphokinase (EC 2.7.6.3); dihydroneopterin aldolase (EC 4.1.2.25). Genes: DFO65_11175 (A0A366IH65)
  6-hydroxymethyl-7,8-dihydropterin + ATP = (7,8-dihydropterin-6-yl)methyl diphosphate + AMP + H(+) [RHEA:11412]
  7,8-dihydroneopterin = 6-hydroxymethyl-7,8-dihydropterin + glycolaldehyde [RHEA:10540]

Sub-pathway: 7,8-dihydrofolate from 2-amino-4-hydroxy-6-hydroxymethyl-7,8-dihydropteridine diphosphate and 4-aminobenzoate
Step 1 of 2: dihydropteroate synthase (EC 2.5.1.15). Genes: DFO65_11176 (A0A366IEP4)
  (7,8-dihydropterin-6-yl)methyl diphosphate + 4-aminobenzoate = 7,8-dihydropteroate + diphosphate [RHEA:19949]
